# Porphyrin metabolism - Amycolatopsis sp. YIM 10
KEGG pathway amyy00860
Organism: Amycolatopsis sp. YIM 10 (Prokaryotes > Bacteria > Actinomycetota > Amycolatopsis)
Projected from a reference pathway through KEGG orthologs, so not all of it need apply to this organism.
Class: Metabolism > Metabolism of cofactors and vitamins

Porphyrins are a group of chemical compounds with the backbone ring structure consisting of four linked pyrrole units. Metal complexes of porphyrins, as well as those of corrinoids with the one-carbon shorter ring structure, play important biological roles. They include iron-containing heme, magnesium-containing chlorophyll, nickel-containing coenzyme F430 and cobalt-containing cobamide (such as vitamin B12 coenzyme) as shown in this map.

[Cobalamin biosynthesis, cobyrinate a,c-diamide => cobalamin (module M00122, complete in this genome)]
1) Cob(II)yrinate a,c diamide => Adenosyl cobyrinate a,c diamide. 2 ATP + 2 Cob(II)yrinate a,c diamide + [Reduced NADPH---hemoprotein reductase] <=> 2 Triphosphate + 2 Adenosyl cobyrinate a,c diamide + [Oxidized NADPH---hemoprotein reductase] (R12184, EC 2.5.1.17). Catalysed by cob(I)alamin adenosyltransferase: YIM_06420; cob(I)alamin adenosyltransferase: cobO (YIM_35505).
2) Adenosyl cobyrinate a,c diamide => Adenosyl cobyrinate hexaamide. Adenosyl cobyrinate a,c diamide + 4 L-Glutamine + 4 ATP + 4 H2O <=> Adenosyl cobyrinate hexaamide + 4 L-Glutamate + 4 Orthophosphate + 4 ADP (R05225, EC 6.3.5.10). Catalysed by adenosylcobyric acid synthase: cobQ (YIM_35465).
3) Adenosyl cobyrinate hexaamide => Adenosyl cobinamide. ATP + Adenosyl cobyrinate hexaamide + (R)-1-Aminopropan-2-ol <=> ADP + Orthophosphate + Adenosyl cobinamide (R07302, EC 6.3.1.10). Catalysed by adenosylcobinamide-phosphate synthase: YIM_41905, YIM_35470.
4) Adenosyl cobinamide => Adenosyl cobinamide phosphate. Adenosyl cobinamide + ATP <=> Adenosyl cobinamide phosphate + ADP (R05221, EC 2.7.1.156). Catalysed by adenosylcobinamide kinase / adenosylcobinamide-phosphate guanylyltransferase: cobU (YIM_35475). Alternatively: Adenosyl cobinamide + GTP <=> Adenosyl cobinamide phosphate + GDP (R06558, EC 2.7.1.156). Catalysed by adenosylcobinamide kinase / adenosylcobinamide-phosphate guanylyltransferase: cobU.
  Alternative to steps 3-4: Adenosyl cobyrinate hexaamide => Adenosyl cobinamide phosphate. Adenosyl cobyrinate hexaamide + D-1-Aminopropan-2-ol O-phosphate + ATP <=> Adenosyl cobinamide phosphate + ADP + Orthophosphate (R06529, EC 6.3.1.10). Catalysed by adenosylcobinamide-phosphate synthase: YIM_41905, YIM_35470.
5) Adenosyl cobinamide phosphate => Adenosine-GDP-cobinamide. Adenosyl cobinamide phosphate + GTP <=> Adenosine-GDP-cobinamide + Diphosphate (R05222, EC 2.7.7.62). Catalysed by adenosylcobinamide kinase / adenosylcobinamide-phosphate guanylyltransferase: cobU.
6) New starting compound: Dimethylbenzimidazole => N1-(5-Phospho-alpha-D-ribosyl)-5,6-dimethylbenzimidazole. Nicotinate D-ribonucleotide + Dimethylbenzimidazole <=> Nicotinate + N1-(5-Phospho-alpha-D-ribosyl)-5,6-dimethylbenzimidazole + H+ (R04148, EC 2.4.2.21). Catalysed by nicotinate-nucleotide--dimethylbenzimidazole phosphoribosyltransferase: cobT1 (YIM_12260), cobT2 (YIM_35480).
7) N1-(5-Phospho-alpha-D-ribosyl)-5,6-dimethylbenzimidazole => alpha-Ribazole. N1-(5-Phospho-alpha-D-ribosyl)-5,6-dimethylbenzimidazole + H2O <=> alpha-Ribazole + Orthophosphate (R04594, EC 3.1.3.73). Catalysed by ribonuclease H / adenosylcobalamin/alpha-ribazole phosphatase: pspA4 (YIM_42000).
8) Adenosine-GDP-cobinamide + alpha-Ribazole => Cobamide coenzyme. Cobamide coenzyme + GMP <=> Adenosine-GDP-cobinamide + alpha-Ribazole (R05223, EC 2.7.8.26). Catalysed by adenosylcobinamide-GDP ribazoletransferase: cobS (YIM_35485).

[Heme biosynthesis, bacteria, glutamyl-tRNA => coproporphyrin III => heme (module M00926, complete in this genome)]
1) L-Glutamyl-tRNA(Glu) => (S)-4-Amino-5-oxopentanoate. L-Glutamyl-tRNA(Glu) + NADPH + H+ <=> (S)-4-Amino-5-oxopentanoate + tRNA(Glu) + NADP+ (R04109, EC 1.2.1.70). Catalysed by glutamyl-tRNA reductase: hemA (YIM_45305).
2) (S)-4-Amino-5-oxopentanoate => 5-Aminolevulinate. 5-Aminolevulinate <=> (S)-4-Amino-5-oxopentanoate (R02272, EC 5.4.3.8). Catalysed by glutamate-1-semialdehyde 2,1-aminomutase: hemL2 (YIM_45250), hemL1 (YIM_21545).
3) 5-Aminolevulinate => Porphobilinogen. 2 5-Aminolevulinate <=> Porphobilinogen + 2 H2O (R00036, EC 4.2.1.24). Catalysed by porphobilinogen synthase: hemB (YIM_45290).
4) Porphobilinogen => Hydroxymethylbilane. 4 Porphobilinogen + H2O <=> Hydroxymethylbilane + 4 Ammonia (R00084, EC 2.5.1.61). Catalysed by hydroxymethylbilane synthase: hemC (YIM_45300).
5) Hydroxymethylbilane => Uroporphyrinogen III. Hydroxymethylbilane <=> Uroporphyrinogen III + H2O (R03165, EC 4.2.1.75). Catalysed by uroporphyrinogen-III synthase: YIM_42115, YIM_42155; uroporphyrinogen III methyltransferase / synthase: cysG2 (YIM_45295).
6) Uroporphyrinogen III => Coproporphyrinogen III. Uroporphyrinogen III <=> Coproporphyrinogen III + 4 CO2 (R03197, EC 4.1.1.37). Catalysed by uroporphyrinogen decarboxylase: hemE (YIM_30995).
7) Coproporphyrinogen III => Coproporphyrin III. Coproporphyrinogen III + 3 Oxygen <=> Coproporphyrin III + 3 Hydrogen peroxide (R04178, EC 1.3.3.15). Catalysed by protoporphyrinogen/coproporphyrinogen III oxidase: hemY (YIM_30990), crtN (YIM_36290).
8) Coproporphyrin III => Fe-coproporphyrin III. Fe-coproporphyrin III + 2 H+ <=> Coproporphyrin III + Fe2+ (R11329, EC 4.99.1.9). Catalysed by protoporphyrin/coproporphyrin ferrochelatase: hemH (YIM_27525).
9) Fe-coproporphyrin III => Heme. Fe-coproporphyrin III + 2 Hydrogen peroxide <=> Heme + 2 CO2 + 4 H2O (R11522, EC 1.3.98.5). Catalysed by hydrogen peroxide-dependent heme synthase: YIM_30985.

[Siroheme biosynthesis, glutamyl-tRNA => siroheme (module M00846, complete in this genome)]
1) L-Glutamyl-tRNA(Glu) => (S)-4-Amino-5-oxopentanoate. Reaction R04109 (hemA), as in step 1 of module M00926.
2) (S)-4-Amino-5-oxopentanoate => 5-Aminolevulinate. Reaction R02272 (hemL2, hemL1), as in step 2 of module M00926.
3) 5-Aminolevulinate => Porphobilinogen. Reaction R00036 (hemB), as in step 3 of module M00926.
4) Porphobilinogen => Hydroxymethylbilane. Reaction R00084 (hemC), as in step 4 of module M00926.
5) Hydroxymethylbilane => Uroporphyrinogen III. Reaction R03165 (YIM_42115, YIM_42155, cysG2), as in step 5 of module M00926.
6) Uroporphyrinogen III => Precorrin 2. 2 S-Adenosyl-L-methionine + Uroporphyrinogen III <=> 2 S-Adenosyl-L-homocysteine + Precorrin 2 (R03194, EC 2.1.1.107). Catalysed by uroporphyrin-III C-methyltransferase / precorrin-2 dehydrogenase / sirohydrochlorin ferrochelatase: cysG1 (YIM_27805); uroporphyrinogen III methyltransferase / synthase: cysG2.
7) Precorrin 2 => Sirohydrochlorin. Precorrin 2 + NAD+ <=> Sirohydrochlorin + NADH + H+ (R03947, EC 1.3.1.76). Catalysed by uroporphyrin-III C-methyltransferase / precorrin-2 dehydrogenase / sirohydrochlorin ferrochelatase: cysG1.
8) Sirohydrochlorin => Siroheme. Siroheme + 2 H+ <=> Fe2+ + Sirohydrochlorin (R02864, EC 4.99.1.4). Catalysed by uroporphyrin-III C-methyltransferase / precorrin-2 dehydrogenase / sirohydrochlorin ferrochelatase: cysG1.

[Cobalamin biosynthesis, aerobic, uroporphyrinogen III => precorrin 2 => cobyrinate a,c-diamide (module M00925, partly present)]
1) Uroporphyrinogen III => Precorrin 2. Reaction R03194 (cysG1, cysG2), as in step 6 of module M00846.
2) Precorrin 2 => Precorrin 3A. S-Adenosyl-L-methionine + Precorrin 2 <=> S-Adenosyl-L-homocysteine + Precorrin 3A + H+ (R03948, EC 2.1.1.130). Catalysed by precorrin-2 C20-methyltransferase / precorrin-3B C17-methyltransferase: cobI (YIM_35540).
3) Precorrin 3A => Precorrin 3B. Precorrin 3A + Oxygen + NADH + H+ <=> Precorrin 3B + NAD+ + H2O (R05217, EC 1.14.13.83). Catalysed by precorrin-3B synthase: YIM_35550.
4) Precorrin 3B => Precorrin 4. S-Adenosyl-L-methionine + Precorrin 3B <=> S-Adenosyl-L-homocysteine + Precorrin 4 (R05180, EC 2.1.1.131). Catalysed by precorrin-2 C20-methyltransferase / precorrin-3B C17-methyltransferase: cobI.
5) Precorrin 4 => Precorrin 5. S-Adenosyl-L-methionine + Precorrin 4 <=> S-Adenosyl-L-homocysteine + Precorrin 5 (R05181, EC 2.1.1.133). Catalysed by precorrin-4/cobalt-precorrin-4 C11-methyltransferase: cobM (YIM_35520).
6) Precorrin 5 => Precorrin 6X. Precorrin 6X + Acetate + S-Adenosyl-L-homocysteine <=> Precorrin 5 + S-Adenosyl-L-methionine + H2O (R05219, EC 2.1.1.152). Catalysed by precorrin-6A synthase: sumT (YIM_40460).
7) Precorrin 6X => Precorrin 6Y. Precorrin 6Y + NADP+ <=> Precorrin 6X + NADPH + H+ (R05150, EC 1.3.1.54). Catalysed by precorrin-6A/cobalt-precorrin-6A reductase: cobK (YIM_35530).
8) Precorrin 6Y => Precorrin 8X. 2 S-Adenosyl-L-methionine + Precorrin 6Y <=> 2 S-Adenosyl-L-homocysteine + Precorrin 8X + CO2 (R05149, EC 2.1.1.132). Catalysed by precorrin-6B C5,15-methyltransferase / cobalt-precorrin-6B C5,C15-methyltransferase: cobL (YIM_35515).
9) Precorrin 8X <=> Hydrogenobyrinate (R05177, EC 5.4.99.61). Catalysed by precorrin-8X/cobalt-precorrin-8 methylmutase: cobH (YIM_35545).
10) Hydrogenobyrinate => Hydrogenobyrinate a,c diamide. Hydrogenobyrinate + 2 L-Glutamine + 2 ATP + 2 H2O <=> Hydrogenobyrinate a,c diamide + 2 Orthophosphate + 2 L-Glutamate + 2 ADP (R05224, EC 6.3.5.9). Catalysed by cobyrinic acid a,c-diamide synthase: cobB3 (YIM_35500).
11) Hydrogenobyrinate a,c diamide => Cob(II)yrinate a,c diamide. Hydrogenobyrinate a,c diamide + Cobalt ion + ATP + H2O <=> Cob(II)yrinate a,c diamide + Orthophosphate + ADP + H+ (R05227, EC 6.6.1.2). Catalysed by cobaltochelatase CobN: cobN (YIM_35575).

[Heme biosynthesis, plants and bacteria, glutamate => heme (module M00121, partly present)]
1) L-Glutamate => L-Glutamyl-tRNA(Glu). tRNA(Glu) + L-Glutamate + ATP <=> L-Glutamyl-tRNA(Glu) + Diphosphate + AMP (R05578, EC 6.1.1.17). Catalysed by glutamyl-tRNA synthetase: gltX (YIM_09720).
2) L-Glutamyl-tRNA(Glu) => (S)-4-Amino-5-oxopentanoate. Reaction R04109 (hemA), as in step 1 of module M00926.
3) (S)-4-Amino-5-oxopentanoate => 5-Aminolevulinate. Reaction R02272 (hemL2, hemL1), as in step 2 of module M00926.
4) 5-Aminolevulinate => Porphobilinogen. Reaction R00036 (hemB), as in step 3 of module M00926.
5) Porphobilinogen => Hydroxymethylbilane. Reaction R00084 (hemC), as in step 4 of module M00926.
6) Hydroxymethylbilane => Uroporphyrinogen III. Reaction R03165 (YIM_42115, YIM_42155, cysG2), as in step 5 of module M00926.
7) Uroporphyrinogen III => Coproporphyrinogen III. Reaction R03197 (hemE), as in step 6 of module M00926.
8) Coproporphyrinogen III => Protoporphyrinogen IX. Reaction R03220 or R06895. No gene is listed for this step.
9) Protoporphyrinogen IX => Protoporphyrin. Protoporphyrinogen IX + 3 Oxygen <=> Protoporphyrin + 3 Hydrogen peroxide (R03222, EC 1.3.3.4). Catalysed by protoporphyrinogen/coproporphyrinogen III oxidase: hemY, crtN.
10) Protoporphyrin => Heme. Protoporphyrin + Fe2+ <=> Heme + 2 H+ (R00310, EC 4.98.1.1). Catalysed by protoporphyrin/coproporphyrin ferrochelatase: hemH.

[Further reactions]
  Cobalt-sirohydrochlorin => Cobalt-factor III. Cobalt-sirohydrochlorin + S-Adenosyl-L-methionine <=> Cobalt-factor III + S-Adenosyl-L-homocysteine (R05808, EC 2.1.1.151). Catalysed by precorrin-2 C20-methyltransferase / precorrin-3B C17-methyltransferase: cobI.
  Cobalt-precorrin 4 => Cobalt-precorrin 5A. Cobalt-precorrin 4 + S-Adenosyl-L-methionine <=> Cobalt-precorrin 5A + S-Adenosyl-L-homocysteine (R05810, EC 2.1.1.271). Catalysed by precorrin-4/cobalt-precorrin-4 C11-methyltransferase: cobM.
  Cobalt-precorrin 6 => Cobalt-dihydro-precorrin 6. Cobalt-precorrin 6 + NADH + H+ <=> Cobalt-dihydro-precorrin 6 + NAD+ (R05812, EC 1.3.1.106). Catalysed by precorrin-6A/cobalt-precorrin-6A reductase: cobK.
  Cobalt-dihydro-precorrin 6 => Cobalt-precorrin 7. Cobalt-dihydro-precorrin 6 + S-Adenosyl-L-methionine <=> Cobalt-precorrin 7 + S-Adenosyl-L-homocysteine + CO2 (R07774, EC 2.1.1.196). Catalysed by precorrin-6B C5,15-methyltransferase / cobalt-precorrin-6B C5,C15-methyltransferase: cobL.
  Cobalt-precorrin 7 => Cobalt-precorrin 8. Cobalt-precorrin 7 + S-Adenosyl-L-methionine <=> Cobalt-precorrin 8 + S-Adenosyl-L-homocysteine (R07775, EC 2.1.1.289). Catalysed by precorrin-6B C5,15-methyltransferase / cobalt-precorrin-6B C5,C15-methyltransferase: cobL.
  Cobalt-precorrin 8 <=> Cobyrinate (R05814, EC 5.4.99.60). Catalysed by precorrin-8X/cobalt-precorrin-8 methylmutase: cobH.
  Cobyrinate => Cob(II)yrinate a,c diamide. Cobyrinate + 2 L-Glutamine + 2 ATP + 2 H2O <=> Cob(II)yrinate a,c diamide + 2 L-Glutamate + 2 ADP + 2 Orthophosphate (R05815, EC 6.3.5.11). Catalysed by cobyrinic acid a,c-diamide synthase: cobB3.
  Cob(I)yrinate a,c diamide => Adenosyl cobyrinate a,c diamide. Cob(I)yrinate a,c diamide + ATP <=> Adenosyl cobyrinate a,c diamide + Triphosphate (R05220, EC 2.5.1.17). Catalysed by cob(I)alamin adenosyltransferase: YIM_06420; cob(I)alamin adenosyltransferase: cobO.
  Uroporphyrinogen I => Coproporphyrinogen I. Uroporphyrinogen I <=> Coproporphyrinogen I + 4 CO2 (R04972, EC 4.1.1.37). Catalysed by uroporphyrinogen decarboxylase: hemE.
  Protoporphyrin => Magnesium protoporphyrin. ATP + Protoporphyrin + Magnesium cation + H2O <=> ADP + Orthophosphate + Magnesium protoporphyrin + 2 H+ (R03877, EC 6.6.1.1). Catalysed by magnesium chelatase subunit D: bchI2 (YIM_35510); magnesium chelatase subunit I: bchI1 (YIM_27500).
  Fe2+ => Fe3+. Oxygen + 4 Fe2+ + 4 H+ <=> 4 Fe3+ + 2 H2O (R00078, EC 1.16.3.1). Catalysed by bacterioferritin B: bfrB (YIM_00755).
  Bilirubin beta-diglucuronide => D-Urobilinogen. Bilirubin beta-diglucuronide + 2 H2O + 3 Reduced acceptor <=> D-Urobilinogen + 2 D-Glucuronate + 3 Acceptor (R04979, EC 3.2.1.31). Catalysed by beta-glucuronidase: uidA4 (YIM_32610).
  Biliverdin => Bilirubin. Bilirubin + Oxidised coenzyme F420-(gamma-Glu)n <=> Biliverdin + Reduced coenzyme F420-(gamma-Glu)n (R12481, EC 1.3.98.-). Catalysed by F420H(2)-dependent biliverdin reductase: YIM_28015.
  Heme => Heme O. Heme + H2O + trans,trans-Farnesyl diphosphate <=> Heme O + Diphosphate (R07411, EC 2.5.1.141). Catalysed by heme o synthase: ctaB (YIM_18085).
  Heme O => Heme A. Heme O + H2O + 2 Acceptor <=> Heme A + 2 Reduced acceptor (R07412, EC 1.17.99.9). Catalysed by heme a synthase: ctaA (YIM_18125).
  Heme => Biliverdin + Fe2+. Heme + 6 Reduced ferredoxin + 3 Oxygen + 6 H+ <=> Biliverdin + Fe2+ + CO + 6 Oxidized ferredoxin + 3 H2O (R11579, EC 1.14.15.20). Catalysed by heme oxygenase (biliverdin-producing, ferredoxin): pbsA1 (YIM_03710).
  Cob(I)alamin => Cobamide coenzyme. ATP + Cob(I)alamin <=> Triphosphate + Cobamide coenzyme (R01492, EC 2.5.1.17). Catalysed by cob(I)alamin adenosyltransferase: YIM_06420; cob(I)alamin adenosyltransferase: cobO.
  Cobinamide => Adenosyl cobinamide. ATP + Cobinamide <=> Triphosphate + Adenosyl cobinamide (R07268, EC 2.5.1.17). Catalysed by cob(I)alamin adenosyltransferase: YIM_06420; cob(I)alamin adenosyltransferase: cobO.

[Compounds on the reference map, across all species]
L-Glutamate; Heme; Glycine; L-Threonine; Cobamide coenzyme; 5-Aminolevulinate; Bilirubin; Biliverdin; Cytochrome c; Cob(II)alamin; Siroheme; Cob(I)alamin; Porphobilinogen; Aquacob(III)alamin; Hydroxymethylbilane; Uroporphyrinogen III; Protoporphyrinogen IX; Hemoglobin; Chlorophyllide; Protoporphyrin; Precorrin 2; Uroporphyrin III; 4,5-Dioxopentanoate; Cyanocobalamin; Protochlorophyllide; L-Glutamyl-tRNA(Glu); Transferrin[Fe(II)]2; Dimethylbenzimidazole; Transferrin[Fe(III)]2; (R)-1-Aminopropan-2-ol; Coproporphyrinogen III; Aminoimidazole ribotide; Magnesium protoporphyrin; (S)-4-Amino-5-oxopentanoate; D-1-Aminopropan-2-ol O-phosphate; Magnesium protoporphyrin monomethyl ester; N1-(5-Phospho-alpha-D-ribosyl)-5,6-dimethylbenzimidazole; Chlorophyll a; Chlorophyll b; Uroporphyrinogen I; Uroporphyrin I; Coproporphyrinogen I; Coproporphyrin I; Coproporphyrin III; Precorrin 3A; Cobyrinate; Cobinamide; alpha-Ribazole; Coenzyme F430; Sirohydrochlorin; Apoferritin; Apotransferrin; Oxyhemoglobin; Myoglobin; Cytochrome a; Catalase; Peroxidase; (3Z)-Phycocyanobilin; Bilirubin beta-diglucuronide; L-Urobilinogen; I-Urobilinogen; D-Urobilinogen; L-Urobilin; Urobilin; D-Urobilin; Pheophytin a; Bacteriopheophytin; (3Z)-Phycoerythrobilin; (3Z)-Phytochromobilin; Precorrin 6Y; Precorrin 6X; Hydrogenobyrinate; Precorrin 3B; Precorrin 4; Precorrin 8X; Precorrin 5; Hydrogenobyrinate a,c diamide; Cob(II)yrinate a,c diamide; Cob(I)yrinate a,c diamide; Adenosyl cobyrinate a,c diamide; Adenosyl cobyrinate hexaamide; Adenosyl cobinamide; Adenosyl cobinamide phosphate; Adenosine-GDP-cobinamide; Bacteriochlorophyll a; Bacteriochlorophyll b; Cobalt-sirohydrochlorin; Cobalt-precorrin 4; Cobalt-precorrin 6; Cobalt-dihydro-precorrin 6; Cobalt-precorrin 8; 15,16-Dihydrobiliverdin; 13(1)-Hydroxy-magnesium-protoporphyrin IX 13-monomethyl ester; 13(1)-Oxo-magnesium-protoporphyrin IX 13-monomethyl ester; Divinylprotochlorophyllide; Divinyl chlorophyllide a; Divinylchlorophyll a; Zn-Bacteriochlorophyll a; L-Threonine O-3-phosphate; Fe2+; Fe3+; Heme A; Heme O; Cobalt-precorrin 5A; Cobalt-precorrin 5B; Cobalt-precorrin 7; 7(1)-Hydroxychlorophyllide a; Chlorophyllide b; Cobalt-factor III; Pheophorbide a; Red chlorophyll catabolite; Pyropheophorbide a; Primary fluorescent chlorophyll catabolite; 7(1)-Hydroxychlorophyll a; 3-Vinylbacteriochlorophyllide a; 3-Hydroxyethylbacteriochlorophyllide a; 3-Hydroxyethylchlorophyllide a; Bacteriochlorophyllide a; Bacteriochlorophyllide b; 8-Ethyl-12-methyl-3-vinylbacteriochlorophyllide d; Bacteriochlorophyllide d; Bacteriochlorophyllide c; Bacteriochlorophyll d; Bacteriochlorophyll c; Ferritin; 5-Oxo-delta-bilirubin; Geranylgeranyl bacteriochlorophyllide a; Fe-coproporphyrin III; 8,12-Diethyl-3-vinylbacteriochlorophyllide d; 12-Ethyl-8-propyl-3-vinylbacteriochlorophyllide d; 12-Ethyl-8-isobutyl-3-vinylbacteriochlorophyllide d; 8-Ethyl-12-methylbacteriochlorophyllide d; 8,12-Diethylbacteriochlorophyllide d; 12-Ethyl-8-propylbacteriochlorophyllide d; 12-Ethyl-8-isobutylbacteriochlorophyllide d; Geranylgeranyl bacteriochlorophyllide b; Nickel-sirohydrochlorin; Nickel-sirohydrochlorin a,c-diamide; 15,17(3)-Seco-F430-17(3)-acid; Bacteriochlorophyllide e; Biliverdin-IX-delta; Biliverdin-IX-beta; 5-Hydroxybenzimidazole; 12,18-Didecarboxysiroheme; Dihydro-heme d1; Heme d1; 5-Methoxybenzimidazole; 5-Methoxy-6-methylbenzimidazole

[Modules complete in this genome]
  Cobalamin biosynthesis, cobyrinate a,c-diamide => cobalamin (M00122)
  Siroheme biosynthesis, glutamyl-tRNA => siroheme (M00846)
  Heme biosynthesis, bacteria, glutamyl-tRNA => coproporphyrin III => heme (M00926)

[Related pathways]
  Purine metabolism; Alanine, aspartate and glutamate metabolism; Glycine, serine and threonine metabolism; Riboflavin metabolism
